Pathway: Caprolactam degradation - Mycobacterium kiyosense
KEGG pathway mky00930
Organism: Mycobacterium kiyosense (Prokaryotes > Bacteria > Actinomycetota > Mycobacterium)
Derived from the reference map by orthology, which does not show that the pathway is active here.
Only part of this genome's gene assignments is listed here.
Class: Metabolism > Xenobiotics biodegradation and metabolism

[Reactions]
- Cyclohexanone => epsilon-Caprolactone. Cyclohexanone + Oxygen + NADPH + H+ <=> epsilon-Caprolactone + NADP+ + H2O (R02231, EC 1.14.13.22). Catalysed by cyclohexanone monooxygenase: IWGMT90018_03150.
- epsilon-Caprolactone => 6-Hydroxyhexanoic acid. epsilon-Caprolactone + H2O <=> 6-Hydroxyhexanoic acid (R03751, EC 3.1.1.83). Catalysed by epsilon-lactone hydrolase: IWGMT90018_52920.
- 5-Carboxy-2-pentenoyl-CoA => (3S)-3-Hydroxyadipyl-CoA. 5-Carboxy-2-pentenoyl-CoA + H2O <=> (3S)-3-Hydroxyadipyl-CoA (R06942, EC 4.2.1.17). Catalysed by enoyl-CoA hydratase: echA17 (IWGMT90018_17810), echA12 (IWGMT90018_34990), IWGMT90018_47620, echA8 (IWGMT90018_50640); 3-hydroxyacyl-CoA dehydrogenase / enoyl-CoA hydratase / 3-hydroxybutyryl-CoA epimerase: fadB (IWGMT90018_53630).
- (3S)-3-Hydroxyadipyl-CoA => 3-Oxoadipyl-CoA. (3S)-3-Hydroxyadipyl-CoA + NAD+ <=> 3-Oxoadipyl-CoA + NADH + H+ (R06941, EC 1.1.1.35). Catalysed by 3-hydroxyacyl-CoA dehydrogenase / enoyl-CoA hydratase / 3-hydroxybutyryl-CoA epimerase: fadB.
- Cyclohexane => Cyclohexanol. Cyclohexane + Oxygen + NADH + H+ <=> Cyclohexanol + NAD+ + H2O (R06945, EC 1.14.15.3). Catalysed by alkane 1-monooxygenase: alkB (IWGMT90018_13300), IWGMT90018_35770.
